Protein biosynthesis > translation elongation > eEF2 mRNA-translocation factor activity > regulatory eEF2 diphthamide-modification > diphthamide biosynthesis chaperone (DPH3)
Gossypium hirsutum, MapMan bin assignment (PLAZA 5.0)

Identifier: 17.5.2.2.3
Parent bin: Protein biosynthesis > translation elongation > eEF2 mRNA-translocation factor activity > regulatory eEF2 diphthamide-modification

Genes assigned to this bin (5):
- Gohir.A01G200400
- Gohir.A13G037000
- Gohir.A04G055300
- Gohir.D13G035300
- Gohir.D01G190500
